Lipid IV(A) biosynthesis in Pelobium manganitolerans

Class: Glycolipid biosynthesis. Proteins placed by automatic annotation (unreviewed entries).

Sub-pathway: lipid IV(A) from (3R)-3-hydroxytetradecanoyl-[acyl-carrier-protein] and UDP-N-acetyl-alpha-D-glucosamine
Step 2 of 6: UDP-3-O-acyl-N-acetylglucosamine deacetylase (EC 3.5.1.108); 3-hydroxyacyl-[acyl-carrier-protein] dehydratase (EC 4.2.1.59). Genes: fabZ (BCY91_01585, A0A419SC16)
  a UDP-3-O-[(3R)-3-hydroxyacyl]-N-acetyl-alpha-D-glucosamine + H2O = a UDP-3-O-[(3R)-3-hydroxyacyl]-alpha-D-glucosamine + acetate [RHEA:67816]
  a (3R)-hydroxyacyl-[ACP] = a (2E)-enoyl-[ACP] + H2O [RHEA:13097]
Step 6 of 6: tetraacyldisaccharide 4'-kinase (EC 2.7.1.130). Genes: lpxK (BCY91_14930, A0A419S9S7)
  a lipid A disaccharide + ATP = a lipid IVA + ADP + H(+) [RHEA:67840]
